# Cell division > DNA replication > organelle machinery > DNA polymerase (POP)

Organism: Spirodela polyrhiza
Source: MapMan bin assignment (MapMan store resource 545)

Genes assigned to this bin (2):
- spipo30g0013200
- spipo30g0013300

Identifier: 13.1.6.1
Parent bin: Cell division > DNA replication > organelle machinery
